ATP-dependent chromatin remodeling - Lynx rufus (bobcat)
KEGG pathway lruf03082
Organism: Lynx rufus (bobcat) (Eukaryotes > Animals > Mammals > Carnivora)
Derived from the reference map by orthology, which does not show that the pathway is active here.
Class: Genetic Information Processing > Chromosome

[Genes]
  POLE3 (124503292): DNA polymerase epsilon subunit 3 isoform X1 [K02326; EC 2.7.7.7]
  RUVBL1 (124524568): ruvB-like 1 [K04499; EC 5.6.2.4]
  UCHL5 (124509950): ubiquitin carboxyl-terminal hydrolase L5 [K05610; EC 3.4.19.12]
  ACTB (124519153): actin, cytoplasmic 1 [K05692]
  ACTG1 (124522513): actin, cytoplasmic 2 [K05692]
  HDAC1 (124514885): histone deacetylase 1 isoform X1 [K06067; EC 3.5.1.98]
  HDAC2 (124528271): histone deacetylase 2 [K06067; EC 3.5.1.98]
  TRRAP (124519108): transformation/transcription domain-associated protein isoform X1 [K08874]
  YY1 (124512524): transcriptional repressor protein YY1 [K09201]
  RBBP4 (124515353): histone-binding protein RBBP4 [K10752]
  124502417: histone H2A.J [K11251]
  124505332: histone H2AX [K11251]
  124505905: core histone macro-H2A.2 [K11251]
  124509442: histone H2A-Bbd type 1-like [K11251]
  124509671: histone H2A-Bbd type 1-like [K11251]
  124509672: histone H2A-Bbd type 1-like [K11251]
  124509681: histone H2A-Bbd type 1-like [K11251]
  124514741: histone H2A type 2-B [K11251]
  124514742: histone H2A type 2-C [K11251]
  124515218: histone H2A type 2-A [K11251]
  124515853: core histone macro-H2A.1 isoform X1 [K11251]
  124516373: histone H2A type 2-A [K11251]
  124519941: histone H2A type 3 [K11251]
  124520857: histone H2A.Z [K11251]
  124523951: histone H2A.V isoform X1 [K11251]
  124527613: histone H2A-Bbd type 2/3-like [K11251]
  124527614: histone H2A-Bbd type 2/3-like [K11251]
  124527634: histone H2A-Bbd type 2/3-like [K11251]
  124528469: histone H2A type 1-H-like [K11251]
  124528470: histone H2A type 1-E [K11251]
  124528471: histone H2A type 1-E [K11251]
  124528472: histone H2A type 1-E [K11251]
  124528473: histone H2A type 1-E [K11251]
  124528475: histone H2A type 1-E [K11251]
  124528476: histone H2A type 1-B [K11251]
  124528477: histone H2A type 1-H-like [K11251]
  124528478: histone H2A type 1-E [K11251]
  124528480: histone H2A type 1-B [K11251]
  124528481: histone H2A type 1-E-like [K11251]
  124528482: histone H2A type 1-E-like [K11251]
  124528560: histone H2A type 1-H-like [K11251]
  124529233: histone H2A type 1-H-like [K11251]
  KAT5 (124505247): histone acetyltransferase KAT5 isoform X1 [K11304; EC 2.3.1.48]
  ING3 (124523867): inhibitor of growth protein 3 isoform X1 [K11319]
  EP400 (124527816): LOW QUALITY PROTEIN: E1A-binding protein p400-like [K11320; EC 5.6.2.-]
  124516041: bromodomain-containing protein 8 isoform X1 [K11321]
  124516077: bromodomain-containing protein 8-like [K11321]
  EPC1 (124500984): enhancer of polycomb homolog 1 isoform X1 [K11322]
  EPC2 (124514722): enhancer of polycomb homolog 2 isoform X1 [K11322]
  DMAP1 (124516091): DNA methyltransferase 1-associated protein 1 [K11324]
  RUVBL2 (124510924): ruvB-like 2 isoform X1 [K11338; EC 5.6.2.3]
  MORF4L1 (124517286): mortality factor 4-like protein 1 isoform X1 [K11339]
  ACTL6A (124526417): actin-like protein 6A [K11340]
  YEATS4 (124502038): YEATS domain-containing protein 4 [K11341]
  MORF4L2 (124513954): mortality factor 4-like protein 2 [K11342]
  MRGBP (124504083): MRG/MORF4L-binding protein [K11343]
  MEAF6 (124515346): chromatin modification-related protein MEAF6 [K11344]
  MBD2 (124517130): methyl-CpG-binding domain protein 2 [K11590]
  MBD3 (124527679): methyl-CpG-binding domain protein 3 isoform X1 [K11591]
  CHD3 (124519682): chromodomain-helicase-DNA-binding protein 3 isoform X1 [K11642; EC 5.6.2.-]
  CHD4 (124501581): chromodomain-helicase-DNA-binding protein 4 isoform X1 [K11643; EC 5.6.2.-]
  SMARCA4 (124524751): transcription activator BRG1 isoform X1 [K11647; EC 5.6.2.-]
  SMARCA2 (124528141): probable global transcription activator SNF2L2 isoform X1 [K11647; EC 5.6.2.-]
  SMARCB1 (124519848): SWI/SNF-related matrix-associated actin-dependent regulator of chromatin subfamily B member 1 isoform X1 [K11648]
  SMARCC2 (124501080): SWI/SNF complex subunit SMARCC2 isoform X1 [K11649]
  SMARCC1 (124522969): SWI/SNF complex subunit SMARCC1 isoform X1 [K11649]
  SMARCD1 (124501772): SWI/SNF-related matrix-associated actin-dependent regulator of chromatin subfamily D member 1 [K11650]
  SMARCD2 (124513538): SWI/SNF-related matrix-associated actin-dependent regulator of chromatin subfamily D member 2 [K11650]
  SMARCD3 (124523678): SWI/SNF-related matrix-associated actin-dependent regulator of chromatin subfamily D member 3 [K11650]
  SMARCE1 (124513349): SWI/SNF-related matrix-associated actin-dependent regulator of chromatin subfamily E member 1 [K11651]
  124513897: LOW QUALITY PROTEIN: SWI/SNF-related matrix-associated actin-dependent regulator of chromatin subfamily E member 1-like [K11651]
  ACTL6B (124519357): actin-like protein 6B [K11652]
  ARID1A (124516487): AT-rich interactive domain-containing protein 1A isoform X1 [K11653]
  ARID1B (124528521): AT-rich interactive domain-containing protein 1B isoform X1 [K11653]
  SMARCA5 (124520270): SWI/SNF-related matrix-associated actin-dependent regulator of chromatin subfamily A member 5 [K11654; EC 5.6.2.-]
  BAZ1A (124508901): bromodomain adjacent to zinc finger domain protein 1A isoform X1 [K11655]
  CHRAC1 (124507836): chromatin accessibility complex protein 1-like [K11656]
  RSF1 (124505758): remodeling and spacing factor 1 isoform X1 [K11657]
  BAZ1B (124519131): tyrosine-protein kinase BAZ1B [K11658]
  MTA3 (124503868): metastasis-associated protein MTA3-like [K11660]
  MTA2 (124504755): metastasis-associated protein MTA2 [K11660]
  MTA1 (124512461): metastasis-associated protein MTA1 isoform X1 [K11660]
  SRCAP (124518073): helicase SRCAP isoform X1 [K11661; EC 5.6.2.-]
  ACTR6 (124502306): actin-related protein 6 [K11662]
  ZNHIT1 (124519192): zinc finger HIT domain-containing protein 1 isoform X1 [K11663]
  VPS72 (124514502): vacuolar protein sorting-associated protein 72 homolog [K11664]
  INO80 (124508696): chromatin-remodeling ATPase INO80 isoform X1 [K11665; EC 5.6.2.-]
  INO80B (124503495): INO80 complex subunit B [K11666]
  INO80C (124517607): INO80 complex subunit C [K11667]
  INO80D (124514851): INO80 complex subunit D [K11668]
  INO80E (124517776): INO80 complex subunit E isoform X1 [K11669]
  TFPT (124527774): TCF3 fusion partner [K11670]
  NFRKB (124504868): nuclear factor related to kappa-B-binding protein isoform X1 [K11671]
  ACTR5 (124503692): actin-related protein 5 [K11672]
  ACTR8 (124524083): actin-related protein 8 [K11673]
  MCRS1 (124502082): microspherule protein 1 isoform X1 [K11674]
  BRD7 (124511309): bromodomain-containing protein 7 isoform X1 [K11723]
  SMARCA1 (124513970): probable global transcription activator SNF2L1 isoform X1 [K11727; EC 5.6.2.-]
  BPTF (124513512): nucleosome-remodeling factor subunit BPTF isoform X1 [K11728]
  PBRM1 (124524226): protein polybromo-1 isoform X1 [K11757]
  ARID2 (124501020): AT-rich interactive domain-containing protein 2 isoform X1 [K11765]
  DPF2 (124504887): zinc finger protein ubi-d4 isoform X1 [K13196]
  BAZ2A (124502400): bromodomain adjacent to zinc finger domain protein 2A isoform X1 [K15224]
  SS18L1 (124503497): calcium-responsive transactivator isoform X1 [K15623]
  SS18 (124517574): protein SSXT isoform X1 [K15623]
  BRD9 (124522784): bromodomain-containing protein 9 isoform X1 [K22184]
  PHF10 (124527829): PHD finger protein 10 isoform X1 [K22197]
  DPF1 (124511807): zinc finger protein neuro-d4 [K22198]
  DPF3 (124512059): LOW QUALITY PROTEIN: zinc finger protein DPF3-like [K22198]
  GATAD2B (124521843): transcriptional repressor p66-beta isoform X1 [K23194]
  GATAD2A (124523118): transcriptional repressor p66-alpha isoform X1 [K23194]
  PHF6 (124513923): PHD finger protein 6 isoform X1 [K23310]
  BACC1 (124519667): chromatin complexes subunit BAP18 isoform X1 [K23406]
  BCL7C (124517961): B-cell CLL/lymphoma 7 protein family member C [K25605]
  BCL7A (124518430): B-cell CLL/lymphoma 7 protein family member A isoform X1 [K25605]
  BCL7B (124519279): B-cell CLL/lymphoma 7 protein family member B [K25605]
  BICRA (124510967): LOW QUALITY PROTEIN: BRD4-interacting chromatin-remodeling complex-associated protein-like [K25612]
  BICRAL (124528749): BRD4-interacting chromatin-remodeling complex-associated protein-like isoform X1 [K25613]
  124502645: cat eye syndrome critical region protein 2 [K25830]
  BAZ2B (124514863): bromodomain adjacent to zinc finger domain protein 2B isoform X1 [K26167]
  CDK2AP1 (124518545): cyclin-dependent kinase 2-associated protein 1 isoform X1 [K26454]
  CDK2AP2 (124504942): cyclin-dependent kinase 2-associated protein 2 isoform X1 [K26455]
